PpGpp biosynthesis in Streptomyces nymphaeiformis

Class: Purine metabolism. Proteins placed by automatic annotation (unreviewed entries).

Sub-pathway: ppGpp from GTP
Step 1 of 2: GTP diphosphokinase (EC 2.7.6.5). Genes: GGE06_006625 (A0A7W7U5X5)
  GTP + ATP = guanosine 3'-diphosphate 5'-triphosphate + AMP [RHEA:22088]
